Pathway: Folate biosynthesis - Vibrio splendidus
KEGG pathway vsl00790
Organism: Vibrio splendidus (Prokaryotes > Bacteria > other Gammaproteobacteria > Vibrio)
Derived from the reference map by orthology, which does not show that the pathway is active here.
Class: Metabolism > Metabolism of cofactors and vitamins

[Tetrahydrofolate biosynthesis, GTP => THF (module M00126, complete in this genome)]
Step 1: GTP => Formamidopyrimidine nucleoside triphosphate. GTP + H2O <=> Formamidopyrimidine nucleoside triphosphate (R00428, EC 3.5.4.16). Catalysed by GTP cyclohydrolase IA: folE (LTQ54_02145), folE (LTQ54_19525).
Step 2: Formamidopyrimidine nucleoside triphosphate => 2,5-Diaminopyrimidine nucleoside triphosphate. Formamidopyrimidine nucleoside triphosphate + H2O <=> 2,5-Diaminopyrimidine nucleoside triphosphate + Formate (R05046, EC 3.5.4.16). Catalysed by GTP cyclohydrolase IA: folE.
Step 3: 2,5-Diaminopyrimidine nucleoside triphosphate <=> 2,5-Diamino-6-(5'-triphosphoryl-3',4'-trihydroxy-2'-oxopentyl)-amino-4-oxopyrimidine (R05048, EC 3.5.4.16). Catalysed by GTP cyclohydrolase IA: folE.
Step 4: 2,5-Diamino-6-(5'-triphosphoryl-3',4'-trihydroxy-2'-oxopentyl)-amino-4-oxopyrimidine => 7,8-Dihydroneopterin 3'-triphosphate. 7,8-Dihydroneopterin 3'-triphosphate + H2O <=> 2,5-Diamino-6-(5'-triphosphoryl-3',4'-trihydroxy-2'-oxopentyl)-amino-4-oxopyrimidine (R04639, EC 3.5.4.16). Catalysed by GTP cyclohydrolase IA: folE.
Step 5: 7,8-Dihydroneopterin 3'-triphosphate => Dihydroneopterin phosphate. 7,8-Dihydroneopterin 3'-triphosphate + H2O <=> Dihydroneopterin phosphate + Diphosphate (R04638, EC 3.6.1.67). Catalysed by dihydroneopterin triphosphate diphosphatase: LTQ54_01040, LTQ54_23025.
Step 6: Dihydroneopterin phosphate => 7,8-Dihydroneopterin. Reaction R04621. No gene is listed for this step.
Alternative to steps 5-6: 7,8-Dihydroneopterin 3'-triphosphate => 7,8-Dihydroneopterin. 7,8-Dihydroneopterin 3'-triphosphate + 3 H2O <=> 7,8-Dihydroneopterin + 3 Orthophosphate (R04620, EC 3.1.3.1). Catalysed by alkaline phosphatase: LTQ54_13390.
Step 7: 7,8-Dihydroneopterin => 6-(Hydroxymethyl)-7,8-dihydropterin. 7,8-Dihydroneopterin <=> Glycolaldehyde + 6-(Hydroxymethyl)-7,8-dihydropterin (R03504, EC 4.1.2.25). Catalysed by 7,8-dihydroneopterin aldolase/epimerase/oxygenase: folB (LTQ54_06690).
Step 8: 6-(Hydroxymethyl)-7,8-dihydropterin => 6-Hydroxymethyl-7,8-dihydropterin diphosphate. ATP + 6-(Hydroxymethyl)-7,8-dihydropterin <=> AMP + 6-Hydroxymethyl-7,8-dihydropterin diphosphate (R03503, EC 2.7.6.3). Catalysed by 2-amino-4-hydroxy-6-hydroxymethyldihydropteridine diphosphokinase: folK (LTQ54_02135), folK (LTQ54_06685), folK (LTQ54_11530).
Step 9: From the product of step 7: 6-(Hydroxymethyl)-7,8-dihydropterin => Dihydropteroate. 6-(Hydroxymethyl)-7,8-dihydropterin + 4-Aminobenzoate <=> Dihydropteroate + H2O (R03066, EC 2.5.1.15). Catalysed by dihydropteroate synthase: folP (LTQ54_11735).
Step 10: From the product of step 8: 6-Hydroxymethyl-7,8-dihydropterin diphosphate => Dihydropteroate. 6-Hydroxymethyl-7,8-dihydropterin diphosphate + 4-Aminobenzoate <=> Diphosphate + Dihydropteroate (R03067, EC 2.5.1.15). Catalysed by dihydropteroate synthase: folP.
Step 11: Dihydropteroate => Dihydrofolate. ATP + Dihydropteroate + L-Glutamate <=> ADP + Orthophosphate + Dihydrofolate (R02237, EC 6.3.2.12, 6.3.2.17). Catalysed by dihydrofolate synthase / folylpolyglutamate synthase: folC (LTQ54_13315).
Step 12: Dihydrofolate <=> Tetrahydrofolate. Tetrahydrofolate + NAD+ <=> Dihydrofolate + NADH + H+ (R00936, EC 1.5.1.3). Catalysed by dihydrofolate reductase: folA (LTQ54_06875); dihydromonapterin reductase / dihydrofolate reductase: folM (LTQ54_02150). Alternatively: Tetrahydrofolate + NADP+ <=> Dihydrofolate + NADPH + H+ (R00939, EC 1.5.1.3). Catalysed by dihydrofolate reductase: folA; dihydromonapterin reductase / dihydrofolate reductase: folM.

[Molybdenum cofactor biosynthesis, GTP => molybdenum cofactor (module M00880, complete in this genome)]
Step 1: GTP => (8S)-3',8-Cyclo-7,8-dihydroguanosine 5'-triphosphate. GTP + S-Adenosyl-L-methionine + Reduced acceptor <=> (8S)-3',8-Cyclo-7,8-dihydroguanosine 5'-triphosphate + 5'-Deoxyadenosine + L-Methionine + Acceptor (R09394, EC 4.1.99.22). Catalysed by GTP 3',8-cyclase: moaA (LTQ54_13685).
Step 2: (8S)-3',8-Cyclo-7,8-dihydroguanosine 5'-triphosphate => Precursor Z. (8S)-3',8-Cyclo-7,8-dihydroguanosine 5'-triphosphate + H2O <=> Precursor Z + Diphosphate (R11372, EC 4.6.1.17). Catalysed by cyclic pyranopterin monophosphate synthase: moaC (LTQ54_13695).
Step 3: Precursor Z => Molybdopterin. Precursor Z + 2 Thiocarboxy-[sulfur-carrier protein] <=> Molybdopterin + 2 Sulfur-carrier protein (R09395, EC 2.8.1.12). Catalysed by molybdopterin synthase catalytic subunit: moaE (LTQ54_13705).
Step 4: Molybdopterin => Adenylated molybdopterin. ATP + Molybdopterin <=> Diphosphate + Adenylated molybdopterin (R09726, EC 2.7.7.75). Catalysed by molybdopterin adenylyltransferase: moaB (LTQ54_13690).
Step 5: Adenylated molybdopterin => Molybdoenzyme molybdenum cofactor. Adenylated molybdopterin + Molybdate <=> Molybdoenzyme molybdenum cofactor + AMP + H2O (R09735, EC 2.10.1.1). Catalysed by molybdopterin molybdotransferase: LTQ54_00530, moeA (LTQ54_19520).

[PreQ1 biosynthesis, GTP => 7-Aminomethyl-7-deazaguanine (module M00988, partly present)]
Step 1: GTP => Formamidopyrimidine nucleoside triphosphate. Reaction R00428 (folE), as in step 1 of module M00126.
Step 2: Formamidopyrimidine nucleoside triphosphate => 2,5-Diaminopyrimidine nucleoside triphosphate. Reaction R05046 (folE), as in step 2 of module M00126.
Step 3: 2,5-Diaminopyrimidine nucleoside triphosphate => 2,5-Diamino-6-(5'-triphosphoryl-3',4'-trihydroxy-2'-oxopentyl)-amino-4-oxopyrimidine. Reaction R05048 (folE), as in step 3 of module M00126.
Step 4: 2,5-Diamino-6-(5'-triphosphoryl-3',4'-trihydroxy-2'-oxopentyl)-amino-4-oxopyrimidine => 7,8-Dihydroneopterin 3'-triphosphate. Reaction R04639 (folE), as in step 4 of module M00126.
Step 5: 7,8-Dihydroneopterin 3'-triphosphate => 6-Carboxy-5,6,7,8-tetrahydropterin. Reaction R09959. No gene is listed for this step.
Step 6: 6-Carboxy-5,6,7,8-tetrahydropterin => 7-Carboxy-7-carbaguanine. 6-Carboxy-5,6,7,8-tetrahydropterin <=> 7-Carboxy-7-carbaguanine + Ammonia (R10002, EC 4.3.99.3). Catalysed by 7-carboxy-7-deazaguanine synthase: queE (LTQ54_16100).
Step 7: 7-Carboxy-7-carbaguanine => 7-Cyano-7-carbaguanine. 2 ATP + Ammonia + 7-Carboxy-7-carbaguanine <=> 2 AMP + 2 Diphosphate + 7-Cyano-7-carbaguanine (R09978, EC 6.3.4.20). Catalysed by 7-cyano-7-deazaguanine synthase: queC (LTQ54_16105).
Step 8: 7-Cyano-7-carbaguanine => 7-Aminomethyl-7-carbaguanine. 7-Aminomethyl-7-carbaguanine + 2 NADP+ <=> 7-Cyano-7-carbaguanine + 2 NADPH + 2 H+ (R07605, EC 1.7.1.13). Catalysed by 7-cyano-7-deazaguanine reductase: queF (LTQ54_12360).

[Further reactions]
GTP => 2,5-Diamino-6-(5-phospho-D-ribosylamino)pyrimidin-4(3H)-one. GTP + 4 H2O <=> Formate + 2,5-Diamino-6-(5-phospho-D-ribosylamino)pyrimidin-4(3H)-one + 2 Orthophosphate (R00425, EC 3.5.4.25). Catalysed by GTP cyclohydrolase II: LTQ54_14940, LTQ54_16785; 3,4-dihydroxy 2-butanone 4-phosphate synthase / GTP cyclohydrolase II: LTQ54_12255.
7,8-Dihydroneopterin 3'-triphosphate <=> 7,8-Dihydromonapterin 3'-triphosphate (R11082, EC 5.1.99.7). Catalysed by D-erythro-7,8-dihydroneopterin triphosphate epimerase: folX (LTQ54_02140).
7,8-Dihydroneopterin => 7,8-Dihydroxanthopterin. 7,8-Dihydroneopterin + Oxygen <=> 7,8-Dihydroxanthopterin + Formate + Glycolaldehyde (R11037, EC 1.13.11.81). Catalysed by 7,8-dihydroneopterin aldolase/epimerase/oxygenase: folB.
7,8-Dihydroneopterin <=> 7,8-Dihydromonapterin (R11073, EC 5.1.99.8). Catalysed by 7,8-dihydroneopterin aldolase/epimerase/oxygenase: folB.
7,8-Dihydromonapterin => 5,6,7,8-Tetrahydromonapterin. 5,6,7,8-Tetrahydromonapterin + NADP+ <=> 7,8-Dihydromonapterin + NADPH + H+ (R11019, EC 1.5.1.50). Catalysed by dihydromonapterin reductase / dihydrofolate reductase: folM.
Dihydrofolate <=> Folate. Dihydrofolate + NAD+ <=> Folate + NADH + H+ (R02235, EC 1.5.1.3). Catalysed by dihydrofolate reductase: folA.
Folate => Tetrahydrofolate. Tetrahydrofolate + 2 NAD+ <=> Folate + 2 NADH + 2 H+ (R00937, EC 1.5.1.3). Catalysed by dihydrofolate reductase: folA.
Tetrahydrofolate <=> THF-L-glutamate. ATP + Tetrahydrofolate + L-Glutamate <=> ADP + Orthophosphate + THF-L-glutamate (R00942, EC 6.3.2.17). Catalysed by dihydrofolate synthase / folylpolyglutamate synthase: folC.
Folate => Tetrahydrofolate. Tetrahydrofolate + 2 NADP+ <=> Folate + 2 NADPH + 2 H+ (R00940, EC 1.5.1.3). Catalysed by dihydrofolate reductase: folA.
Dihydrofolate <=> Folate. Dihydrofolate + NADP+ <=> Folate + NADPH + H+ (R02236, EC 1.5.1.3). Catalysed by dihydrofolate reductase: folA.
Tetrahydrobiopterin => 4a-Hydroxytetrahydrobiopterin. L-Phenylalanine + Tetrahydrobiopterin + Oxygen <=> L-Tyrosine + 4a-Hydroxytetrahydrobiopterin (R07211, EC 1.14.16.1). Catalysed by phenylalanine-4-hydroxylase: phhA (LTQ54_16885).
4a-Hydroxytetrahydrobiopterin => Dihydrobiopterin. 4a-Hydroxytetrahydrobiopterin <=> Dihydrobiopterin + H2O (R04734, EC 4.2.1.96). Catalysed by 4a-hydroxytetrahydrobiopterin dehydratase: LTQ54_16890.
7,8-Dihydrobiopterin => Tetrahydrobiopterin. Tetrahydrobiopterin + NADP+ <=> 7,8-Dihydrobiopterin + NADPH + H+ (R11765, EC 1.5.1.3). Catalysed by dihydrofolate reductase: folA.
Molybdoenzyme molybdenum cofactor => Guanylyl molybdenum cofactor. Molybdoenzyme molybdenum cofactor + GTP <=> Guanylyl molybdenum cofactor + Diphosphate (R11581, EC 2.7.7.77). Catalysed by molybdenum cofactor guanylyltransferase: mobA (LTQ54_00525).
Chorismate => 4-Amino-4-deoxychorismate. Chorismate + L-Glutamine <=> 4-Amino-4-deoxychorismate + L-Glutamate (R01716, EC 2.6.1.85). Catalysed by para-aminobenzoate synthetase component II: LTQ54_10120; para-aminobenzoate synthetase component I: pabB (LTQ54_02375).
4-Amino-4-deoxychorismate => 4-Aminobenzoate. 4-Amino-4-deoxychorismate <=> 4-Aminobenzoate + Pyruvate (R05553, EC 4.1.3.38). Catalysed by 4-amino-4-deoxychorismate lyase: pabC (LTQ54_13895).
THF-polyglutamate <=> THF-polyglutamate. ATP + THF-polyglutamate(n) + L-Glutamate <=> ADP + Orthophosphate + THF-polyglutamate(n+1) (R04241, EC 6.3.2.17). Catalysed by dihydrofolate synthase / folylpolyglutamate synthase: folC.

[Compounds on the reference map, across all species]
GTP; Tetrahydrofolate; 5-Phospho-alpha-D-ribose 1-diphosphate; 4-Hydroxybenzoate; Chorismate; Glycolaldehyde; Dihydrobiopterin; Tetrahydrobiopterin; Dihydrofolate; Folate; 4-Aminobenzoate; Sepiapterin; Dihydropteroate; 5,6,7,8-Tetrahydromethanopterin; 6-(Hydroxymethyl)-7,8-dihydropterin; 2,5-Diamino-6-(5-phospho-D-ribosylamino)pyrimidin-4(3H)-one; Pyrimidodiazepine; 7,8-Dihydrobiopterin; THF-polyglutamate; 6-Pyruvoyltetrahydropterin; 6-Lactoyl-5,6,7,8-tetrahydropterin; 6-Hydroxymethyl-7,8-dihydropterin diphosphate; 7,8-Dihydroneopterin; 7,8-Dihydroneopterin 3'-triphosphate; Formamidopyrimidine nucleoside triphosphate; 2,5-Diaminopyrimidine nucleoside triphosphate; Molybdopterin; Dihydroneopterin phosphate; Neopterin; 7,8-Dihydromethanopterin; 2,5-Diamino-6-(5'-triphosphoryl-3',4'-trihydroxy-2'-oxopentyl)-amino-4-oxopyrimidine; Biopterin; THF-L-glutamate; 4-Amino-4-deoxychorismate; 4a-Hydroxytetrahydrobiopterin; 7-Cyano-7-carbaguanine; 7-Aminomethyl-7-carbaguanine; Molybdoenzyme molybdenum cofactor; Precursor Z; Tetrahydrosarcinapterin; Adenylated molybdopterin; Guanylyl molybdenum cofactor; 6-Carboxy-5,6,7,8-tetrahydropterin; 7-Carboxy-7-carbaguanine; L-threo-Tetrahydrobiopterin; 4-(beta-D-Ribofuranosyl)aniline 5'-phosphate; N-[(7,8-Dihydropterin-6-yl)methyl]-4-(beta-D-ribofuranosyl)aniline 5'-phosphate; 7,8-Dihydroneopterin 2'-phosphate; 7,8-Dihydroneopterin 2',3'-cyclic phosphate; 5,6,7,8-Tetrahydromonapterin; 7,8-Dihydromonapterin; 7,8-Dihydroxanthopterin; 7,8-Dihydromonapterin 3'-triphosphate; 4-(beta-D-Ribofuranosyl)phenol 5'-phosphate; (8S)-3',8-Cyclo-7,8-dihydroguanosine 5'-triphosphate; Cytidylyl molybdenum cofactor; Thio-molybdenum cofactor; 6-(1'-Hydroxy-2'-oxopropyl)-tetrahydropterin

[Modules complete in this genome]
Tetrahydrofolate biosynthesis, GTP => THF (M00126)
Molybdenum cofactor biosynthesis, GTP => molybdenum cofactor (M00880)

[Related pathways]
Purine metabolism; Benzoate degradation; Phenylalanine, tyrosine and tryptophan biosynthesis; One carbon pool by folate; Methane metabolism
